Organism: Acinetobacter baylyi ADP1. Proteins placed by automatic annotation (unreviewed entries).

Sub-pathway: glutathione from L-cysteine and L-glutamate
Step 1 of 2: glutamate--cysteine ligase (EC 6.3.2.2). Genes: gshA (ACIAD3549, Q6F6X4)
  L-cysteine + L-glutamate + ATP = gamma-L-glutamyl-L-cysteine + ADP + phosphate + H(+) [RHEA:13285]
Step 2 of 2: glutathione synthase (EC 6.3.2.3). Genes: gshB (ACIAD3518, Q6F702)
  gamma-L-glutamyl-L-cysteine + glycine + ATP = glutathione + ADP + phosphate + H(+) [RHEA:13557]

Pathway: glutathione biosynthesis (sulfur metabolism) in Acinetobacter baylyi ADP1.
